Translation factors in Geoglobus acetivorans SBH6

Genome GCA_000789255.1 (Euryarchaeota); 13 of 21 orthologous groups present.

- SUI1, Translation initiation factor 1 (eIF-1/SUI1) (COG0023): GACE_0943 (AIY89990.1, 102 aa)
- Efp, Translation elongation factor P (EF-P)/translation initiation factor 5A (eIF-5A) (COG0231): GACE_1951 (AIY90976.1, 127 aa)
- InfA, Translation initiation factor IF-1 (COG0361): GACE_1754 (AIY90783.1, 97 aa)
- FusA, Translation elongation factor EF-G, a GTPase (COG0480): GACE_1459 (AIY90497.1, 728 aa)
- InfB, Translation initiation factor IF-2, a GTPase (COG0532): GACE_1327 (AIY90368.1, 588 aa)
- SUI2, Translation initiation factor 2, alpha subunit (eIF-2alpha) (COG1093): GACE_1540 (AIY90575.1, 267 aa)
- GCD2, Translation initiation factor 2B subunit, eIF-2B alpha/beta/delta family (COG1184): GACE_2136 (AIY91158.1, 313 aa)
- eRF1, Peptide chain release factor 1 (eRF1) (COG1503): GACE_0234 (AIY89291.1, 407 aa)
- GCD7, Translation initiation factor 2, beta subunit (eIF-2beta)/eIF-5 N-terminal domain (COG1601): GACE_0396 (AIY89454.1, 135 aa)
- TIF6, Translation initiation factor 6 (eIF-6) (COG1976): GACE_1565 (AIY90600.1, 218 aa)
- EFB1, Translation elongation factor EF-1beta (COG2092): GACE_1622 (AIY90655.1, 88 aa)
- TEF1, Translation elongation factor EF-1alpha (GTPase) (COG5256): GACE_1458 (AIY90496.1, 423 aa)
- GCD11, Translation initiation factor 2, gamma subunit (eIF-2gamma, GTPase) (COG5257): GACE_0222 (AIY89279.1, 395 aa)
Not found in this genome: TufA (COG0050), Pth (COG0193), PrfA (COG0216), Tsf (COG0264), InfC (COG0290), PrfB (COG1186), SelB (COG3276), PrfC (COG4108)
